Glutathione biosynthesis in Martinezella lusitana

Class: Sulfur metabolism. Proteins placed by automatic annotation (unreviewed entries).

Sub-pathway: glutathione from L-cysteine and L-glutamate
Step 2 of 2: glutathione synthase (EC 6.3.2.3). Genes: gshB (GA0061101_108193, A0A1C3W516), gshB (GR212_02905, A0A6L9U3C1), gshB (GGD46_005083, A0A7X0IV46), gshB (GGD46_003695, A0A7X0MEU4)
  gamma-L-glutamyl-L-cysteine + glycine + ATP = glutathione + ADP + phosphate + H(+) [RHEA:13557]
